Streptomycin biosynthesis in Phaeodactylum tricornutum (strain CCAP 1055/1)
Subsystem of Path2Models BMID000000140419, a genome-scale metabolic model of Phaeodactylum tricornutum (strain CCAP 1055/1). It holds 5 reactions and 7 genes.
The model assigns no subsystems; reactions are grouped by the KEGG pathway of their KEGG reaction, so a group may be only a fragment of its pathway. Arrows are two-way because the pipeline did not curate directions.

1. 1D-myo-inositol-3-phosphate lyase (isomerizing) (MNXR60386_i), EC 5.5.1.4
   beta-D-glucose 6-phosphate(2-) <-> 1D-myo-inositol 3-phosphate(2-)  (intracellular)
   Genes: PHATRDRAFT_45120

2. 1D-myo-Inositol 3-phosphate phosphohydrolase (MNXR3546_i), EC 3.1.3.25
   H2O + 1D-myo-inositol 3-phosphate(2-) <-> myo-inositol + phosphate  (intracellular)
   Genes: PHATRDRAFT_18323

3. myo-Inositol:NAD+ 2-oxidoreductase (MNXR3109_i), EC 1.1.1.18
   H(+) + NADH(2-) + 2,4,6/3,5-pentahydroxycyclohexanone <-> myo-inositol + NAD(+)  (intracellular)
   Genes: PHATRDRAFT_51869

4. ATP:D-glucose 6-phosphotransferase (MNXR2720_i), EC 2.7.1.1, 2.7.1.2
   H(+) + beta-D-glucose 6-phosphate(2-) + ADP <-> ATP + D-glucopyranose  (intracellular)
   Genes: PHATRDRAFT_48774

5. alpha-D-Glucose 1-phosphate 1,6-phosphomutase (MNXR53829_i), EC 5.4.2.2, 5.4.2.5
   beta-D-glucose 6-phosphate(2-) <-> alpha-D-glucose 1-phosphate(2-)  (intracellular)
   Genes: PGM_2 [PHATRDRAFT_50118] or UGP/PGM [PHATRDRAFT_50444] or PGM_1 [PHATRDRAFT_50718]

Genes: PHATRDRAFT_45120, PHATRDRAFT_18323, PHATRDRAFT_51869, PHATRDRAFT_48774, PGM_2, UGP/PGM, PGM_1